Pathway: Glycolysis / Gluconeogenesis - Afipia carboxydohydrogena
KEGG pathway pcax00010
Organism: Afipia carboxydohydrogena (Prokaryotes > Bacteria > Alphaproteobacteria > Afipia)
The steps and any description are KEGG's general ones. This genome's genes are matched to them by orthology.
Class: Metabolism > Carbohydrate metabolism

[Gluconeogenesis, oxaloacetate => fructose-6P (module M00003, complete in this genome)]
(1) Oxaloacetate => Phosphoenolpyruvate. ATP + Oxaloacetate <=> ADP + Phosphoenolpyruvate + CO2 (R00341, EC 4.1.1.49). Catalysed by phosphoenolpyruvate carboxykinase (ATP): AFIC_000518.
(2) Phosphoenolpyruvate <=> 2-Phospho-D-glycerate. 2-Phospho-D-glycerate <=> Phosphoenolpyruvate + H2O (R00658, EC 4.2.1.11). Catalysed by enolase 1/2/3: eno (AFIC_001615).
(3) 2-Phospho-D-glycerate <=> 3-Phospho-D-glycerate (R01518, EC 5.4.2.11). Catalysed by 2,3-bisphosphoglycerate-dependent phosphoglycerate mutase: AFIC_000157.
(4) 3-Phospho-D-glycerate <=> 3-Phospho-D-glyceroyl phosphate. ATP + 3-Phospho-D-glycerate <=> ADP + 3-Phospho-D-glyceroyl phosphate (R01512, EC 2.7.2.3). Catalysed by phosphoglycerate kinase: AFIC_002630, AFIC_002837.
(5) 3-Phospho-D-glyceroyl phosphate <=> D-Glyceraldehyde 3-phosphate. D-Glyceraldehyde 3-phosphate + Orthophosphate + NAD+ <=> 3-Phospho-D-glyceroyl phosphate + NADH + H+ (R01061, EC 1.2.1.12). Catalysed by glyceraldehyde 3-phosphate dehydrogenase (phosphorylating): gap (AFIC_002631), gap (AFIC_002836).
(6) D-Glyceraldehyde 3-phosphate <=> Glycerone phosphate (R01015, EC 5.3.1.1). Catalysed by triosephosphate isomerase (TIM): tpiA (AFIC_001607).
(7) Glycerone phosphate + D-Glyceraldehyde 3-phosphate <=> D-Fructose 1,6-bisphosphate. D-Fructose 1,6-bisphosphate <=> Glycerone phosphate + D-Glyceraldehyde 3-phosphate (R01068, EC 4.1.2.13). Catalysed by fructose-bisphosphate aldolase, class I: AFIC_002838; fructose-bisphosphate aldolase, class II: fba (AFIC_002629).
(8) D-Fructose 1,6-bisphosphate => D-Fructose 6-phosphate. D-Fructose 1,6-bisphosphate + H2O <=> D-Fructose 6-phosphate + Orthophosphate (R00762, EC 3.1.3.11). Catalysed by fructose-1,6-bisphosphatase I: AFIC_002634; fructose-1,6-bisphosphatase II / sedoheptulose-1,7-bisphosphatase: glpX (AFIC_001811).

[Pyruvate oxidation, pyruvate => acetyl-CoA (module M00307, complete in this genome)]
(1) Pyruvate + Thiamin diphosphate => 2-(alpha-Hydroxyethyl)thiamine diphosphate. Pyruvate + Thiamin diphosphate <=> 2-(alpha-Hydroxyethyl)thiamine diphosphate + CO2 (R00014, EC 1.2.4.1). Catalysed by pyruvate dehydrogenase E1 component subunit alpha: pdhA (AFIC_001620); pyruvate dehydrogenase E1 component subunit beta: AFIC_001621.
(2) 2-(alpha-Hydroxyethyl)thiamine diphosphate + Enzyme N6-(lipoyl)lysine <=> [Dihydrolipoyllysine-residue acetyltransferase] S-acetyldihydrolipoyllysine + Thiamin diphosphate (R03270, EC 1.2.4.1). Catalysed by pyruvate dehydrogenase E1 component subunit alpha: pdhA; pyruvate dehydrogenase E1 component subunit beta: AFIC_001621.
(3) [Dihydrolipoyllysine-residue acetyltransferase] S-acetyldihydrolipoyllysine <=> Acetyl-CoA + Enzyme N6-(dihydrolipoyl)lysine. Acetyl-CoA + Enzyme N6-(dihydrolipoyl)lysine <=> CoA + [Dihydrolipoyllysine-residue acetyltransferase] S-acetyldihydrolipoyllysine (R02569, EC 2.3.1.12). Catalysed by pyruvate dehydrogenase E2 component (dihydrolipoyllysine-residue acetyltransferase): AFIC_001622.
* Alternative to steps 1-3: Pyruvate => Acetyl-CoA. Pyruvate + CoA + NAD+ <=> Acetyl-CoA + CO2 + NADH + H+ (R00209, EC 1.2.1.104). Catalysed by pyruvate dehydrogenase E1 component subunit alpha: pdhA; pyruvate dehydrogenase E1 component subunit beta: AFIC_001621; dihydrolipoyl dehydrogenase: lpdA (AFIC_001625), lpdA (AFIC_003063); pyruvate dehydrogenase E2 component (dihydrolipoyllysine-residue acetyltransferase): AFIC_001622.
(4) Enzyme N6-(dihydrolipoyl)lysine <=> Enzyme N6-(lipoyl)lysine. Enzyme N6-(dihydrolipoyl)lysine + NAD+ <=> Enzyme N6-(lipoyl)lysine + NADH + H+ (R07618, EC 1.8.1.4). Catalysed by dihydrolipoyl dehydrogenase: lpdA.

[Glycolysis (Embden-Meyerhof pathway), glucose => pyruvate (module M00001, partly present)]
(1) alpha-D-Glucose => alpha-D-Glucose 6-phosphate. ATP + alpha-D-Glucose <=> ADP + alpha-D-Glucose 6-phosphate (R01786, EC 2.7.1.2). Catalysed by glucokinase: glk (AFIC_001093).
(2) alpha-D-Glucose 6-phosphate <=> D-Fructose 6-phosphate (R13199, EC 5.3.1.9). Catalysed by transaldolase / glucose-6-phosphate isomerase: AFIC_000813.
(3) D-Fructose 6-phosphate => D-Fructose 1,6-bisphosphate. Reaction R00756 or R05805. No gene is listed for this step.
(4) D-Fructose 1,6-bisphosphate <=> Glycerone phosphate + D-Glyceraldehyde 3-phosphate. Reaction R01068 (AFIC_002838, fba), as in step 7 of module M00003.
(5) Glycerone phosphate <=> D-Glyceraldehyde 3-phosphate. Reaction R01015 (tpiA), as in step 6 of module M00003.
(6) D-Glyceraldehyde 3-phosphate <=> 3-Phospho-D-glyceroyl phosphate. Reaction R01061 (gap), as in step 5 of module M00003.
(7) 3-Phospho-D-glyceroyl phosphate <=> 3-Phospho-D-glycerate. Reaction R01512 (AFIC_002630, AFIC_002837), as in step 4 of module M00003.
(8) 3-Phospho-D-glycerate <=> 2-Phospho-D-glycerate. Reaction R01518 (AFIC_000157), as in step 3 of module M00003.
(9) 2-Phospho-D-glycerate <=> Phosphoenolpyruvate. Reaction R00658 (eno), as in step 2 of module M00003.
(10) Phosphoenolpyruvate => Pyruvate. ATP + Pyruvate <=> ADP + Phosphoenolpyruvate (R00200, EC 2.7.1.40). Catalysed by pyruvate kinase: pyk (AFIC_000825), pyk (AFIC_002039).

[Further reactions]
* beta-D-Glucose => beta-D-Glucose 6-phosphate. ATP + beta-D-Glucose <=> ADP + beta-D-Glucose 6-phosphate (R01600, EC 2.7.1.2). Catalysed by glucokinase: glk.
* alpha-D-Glucose 6-phosphate <=> beta-D-Glucose 6-phosphate (R02739, EC 5.3.1.9). Catalysed by transaldolase / glucose-6-phosphate isomerase: AFIC_000813.
* alpha-D-Glucose 6-phosphate <=> beta-D-Fructose 6-phosphate (R02740, EC 5.3.1.9). Catalysed by transaldolase / glucose-6-phosphate isomerase: AFIC_000813.
* Pyruvate <=> Phosphoenolpyruvate. ATP + Pyruvate + Orthophosphate <=> AMP + Phosphoenolpyruvate + Diphosphate (R00206, EC 2.7.9.1). Catalysed by pyruvate, orthophosphate dikinase: ppdK (AFIC_002347).
* Acetyl-CoA => Acetate. ATP + Acetate + CoA <=> ADP + Acetyl-CoA + Orthophosphate (R00229, EC 6.2.1.13). Catalysed by acetate---CoA ligase (ADP-forming): AFIC_002500.
* Acetate => Acetyl-CoA. ATP + Acetate + CoA <=> AMP + Diphosphate + Acetyl-CoA (R00235, EC 6.2.1.1). Catalysed by acetyl-CoA synthetase: acs (AFIC_000245).
* Acetaldehyde <=> Acetate. Acetaldehyde + NAD+ + H2O <=> Acetate + NADH + H+ (R00710, EC 1.2.1.3). Catalysed by aldehyde dehydrogenase (NAD+): AFIC_000845.
* Ethanol <=> Acetaldehyde. Ethanol + NAD+ <=> Acetaldehyde + NADH + H+ (R00754, EC 1.1.1.1). Catalysed by S-(hydroxymethyl)glutathione dehydrogenase / alcohol dehydrogenase: AFIC_001376; alcohol dehydrogenase, propanol-preferring: AFIC_001904.
* D-Glucose 1-phosphate <=> alpha-D-Glucose 6-phosphate (R00959, EC 5.4.2.2). Catalysed by phosphomannomutase / phosphoglucomutase: AFIC_000531.

[Modules complete in this genome]
* Glycolysis, core module involving three-carbon compounds (M00002)
* Gluconeogenesis, oxaloacetate => fructose-6P (M00003)
* Pyruvate oxidation, pyruvate => acetyl-CoA (M00307)
